Clusters of the STRING functional association network
Organism: Eubacterium ramulus

Mixed, incl. DDE transposase sub-family, and Transposase IS200-like: ltrA, CUN06601.1, CUN06620.1, CUN06637.1, CUN06653.1, CUN06681.1, CUN06699.1, CUN23458.1, tnpA, CUN26658.1
Mixed, incl. Sister chromatid cohesion, and Purine metabolism: CUN06620.1, CUN06637.1, CUN06653.1, CUN06681.1, CUN06699.1
Met-10+ like-protein, and Integrase-like, catalytic domain superfamily: CUM77716.1, CUM77732.1, Int-Tn_1, CUN10907.1, CUN10956.1
Xenobiotic transport, and Bacterial regulatory proteins, tetR family: icaR, mepA_3, mepA_5, mepA_6, kfoC, mepA_7, mepA_8, lgt, mdtK_2, fadR, CUM94718.1, CUM94739.1, CUM94821.1, rsmH_2, mepA_10, mepA_12, norM, mepA_13, mepA_15, mepA_16, mepA_17, CUN25986.1, CUN25995.1, CUN26001.1, CUN26007.1, mepA_18
Xenobiotic transport, and Glycosyltransferase 2-like: mepA_3, mepA_5, mepA_6, kfoC, mepA_7, mepA_8, lgt, mdtK_2, mepA_12, norM, mepA_13, mepA_15, mepA_16, mepA_17, CUN25986.1, CUN25995.1, CUN26001.1, CUN26007.1, mepA_18
Xenobiotic transport: mepA_3, mepA_5, mepA_6, mepA_7, mdtK_2, mepA_12, norM, mepA_13, mepA_15, mepA_16, mepA_17, mepA_18
Xenobiotic transport: mepA_3, mepA_5, mepA_6, mepA_7, mepA_12, mepA_13, mepA_18
Polysaccharide biosynthesis C-terminal domain: mdtK_2, norM, mepA_15, mepA_16, mepA_17
Mixed, incl. Glycosyltransferase 2-like, and Phosphatidic acid phosphatase type 2/haloperoxidase: kfoC, CUN25986.1, CUN25995.1, CUN26001.1, CUN26007.1
Mixed, incl. Peptidase M41, and Band 7/SPFH domain superfamily: CUM73562.1, ftsH_1, qmcA, ftsH_2, hpt, tilS
Mixed, incl. Bacterial regulatory proteins, tetR family, and MraW methylase family: icaR, fadR, CUM94718.1, CUM94739.1, CUM94821.1, rsmH_2, mepA_10
Mixed, incl. Chloroalkane and chloroalkene degradation, and Electron transport: amt, CUM72938.1, CUM73070.1, CUM73084.1, CUM73102.1, rnfB, rnfA, nqrD, rnfG, nqrB, rnfC, CUM94286.1, nifH1_1, CUM94346.1, CUM94362.1, hypF, CUM94399.1, hypC, hypD, hypE_1, nifH1_2, CUM94502.1, CUM94518.1, amtB, glnK, CUM98268.1, CUM98291.1, hcp_1, xerS_2, CUN19008.1, CUN19023.1, yccM_1, CUN19053.1, CUN19070.1, CUN19083.1, apbE, CUN20959.1, hypE_2, CUN26454.1, CUN26761.1, CUN26772.1, CUN26789.1
Mixed, incl. Chloroalkane and chloroalkene degradation, and Electron transport: amt, rnfB, rnfA, nqrD, rnfG, nqrB, rnfC, CUM94286.1, nifH1_1, CUM94346.1, CUM94362.1, hypF, CUM94399.1, hypC, hypD, hypE_1, nifH1_2, CUM94502.1, CUM94518.1, amtB, glnK, CUM98268.1, CUM98291.1, hcp_1, xerS_2, CUN19008.1, CUN19023.1, yccM_1, CUN19053.1, CUN19070.1, CUN19083.1, apbE, hypE_2
Mixed, incl. Chloroalkane and chloroalkene degradation, and ATPase complex: amt, CUM94286.1, nifH1_1, CUM94346.1, CUM94362.1, hypF, CUM94399.1, hypC, hypD, hypE_1, nifH1_2, CUM94502.1, CUM94518.1, amtB, glnK, CUM98268.1, CUM98291.1, hcp_1, xerS_2, hypE_2
Chloroalkane and chloroalkene degradation, and ATPase complex: amt, nifH1_1, CUM94346.1, CUM94362.1, hypF, CUM94399.1, hypC, hypD, hypE_1, nifH1_2, CUM94502.1, CUM94518.1, amtB, glnK, hypE_2
Chloroalkane and chloroalkene degradation: nifH1_1, CUM94346.1, CUM94362.1, nifH1_2, CUM94502.1, CUM94518.1
ATPase complex, and Protein maturation: hypF, hypC, hypD, hypE_1, hypE_2
Electron transport, and FMN-binding: rnfB, rnfA, nqrD, rnfG, nqrB, rnfC, CUN19008.1, CUN19023.1, yccM_1, CUN19053.1, CUN19070.1, CUN19083.1, apbE
Electron transport: rnfB, nqrD, rnfG, nqrB, rnfC
FMN-binding, and 4Fe-4S binding domain: CUN19008.1, CUN19023.1, yccM_1, CUN19053.1, CUN19070.1
Mixed, incl. TraX, and Membrane organization: CUM72938.1, CUM73070.1, CUM73084.1, CUM73102.1, CUN20959.1, CUN26761.1, CUN26772.1, CUN26789.1
Mixed, incl. Toxin-antitoxin complex, and FldB/FldC dehydratase alpha/beta subunit: hgdC_1, CUM81219.1, hgdC_2, CUM81253.1, CUM81270.1, CUM98600.1, CUM98622.1, CUM98644.1, CUM98664.1, CUM98681.1, chuR, CUN03585.1, dhaS, CUN17814.1, CUN17827.1, hgdC_3, CUN23763.1, CUN23774.1, CUN26267.1, CUN26921.1, CUN27943.1, CUN27951.1
Toxin-antitoxin complex, and Toxin-antitoxin system, RelE/ParE toxin family: CUM81253.1, CUM81270.1, CUM98600.1, CUM98622.1, CUM98644.1, CUM98664.1, CUM98681.1, CUN23763.1, CUN23774.1, CUN26267.1, CUN26921.1, CUN27943.1, CUN27951.1
Toxin-antitoxin complex, and Toxin-antitoxin system, RelE/ParE toxin family: CUM81253.1, CUM81270.1, CUM98664.1, CUM98681.1, CUN23763.1, CUN23774.1, CUN26267.1, CUN26921.1
Mixed, incl. Protein folding, and Serine-type endopeptidase activity: ntcA, htpG, dnaJ_1, dnaK, grpE, hrcA, CUM78541.1, mecB, CUM82734.1, CUM83111.1, yrrB, CUM86066.1, CUM86088.1, dnaJ_2, groS, groL, glpK, alaS, dnaJ_3, CUM94242.1, bmrR_1, clpP1, pgaC, bmrR_2, hhoB, clpC, hscC, CUN06192.1, znuB, znuC, CUN09644.1, lon1_1, clpX_1, clpP, CUN09776.1, CUN09802.1, clpX_2, CUN16814.1, cbbX, lon1_2, lon1_3, CUN22478.1, tipA_1, clpB, degQ, tipA_2, CUN27228.1
FldB/FldC dehydratase alpha/beta subunit, and CoA enzyme activase uncharacterised domain (DUF2229): hgdC_1, CUM81219.1, hgdC_2, CUN17814.1, CUN17827.1, hgdC_3
Mixed, incl. Protein folding, and Serine-type endopeptidase activity: ntcA, htpG, dnaJ_1, dnaK, grpE, hrcA, CUM78541.1, mecB, CUM82734.1, CUM83111.1, yrrB, CUM86066.1, CUM86088.1, dnaJ_2, groS, groL, glpK, alaS, dnaJ_3, CUM94242.1, bmrR_1, clpP1, pgaC, bmrR_2, hhoB, clpC, hscC, CUN06192.1, clpX_2, CUN16814.1, cbbX, lon1_2, lon1_3, CUN22478.1, tipA_1, clpB, degQ, tipA_2, CUN27228.1
Protein folding, and Serine-type endopeptidase activity: ntcA, htpG, dnaJ_1, dnaK, grpE, hrcA, CUM78541.1, mecB, CUM82734.1, CUM83111.1, yrrB, groS, groL, glpK, alaS, dnaJ_3, CUM94242.1, clpP1, pgaC, hhoB, clpC, hscC, CUN06192.1, clpX_2, CUN16814.1, cbbX, lon1_2, lon1_3, clpB, degQ, CUN27228.1
Mixed, incl. Secondary active transmembrane transporter activity, and Protein maturation: lepB, CUM73604.1, CUM73621.1, CUM73638.1, CUM73651.1, CUM73666.1, mvaA, CUM73733.1, iolS_2, CUM73770.1, clcA, CUM76206.1, mntR, ybgL, CUM88907.1, kipI, CUM88950.1, putP, CUN00632.1, CUN00999.1, atoE, mleN_1, CUN05821.1, spsB, CUN05892.1, CUN05914.1, CUN05934.1, mleN_2, CUN14722.1, CUN21937.1, iolS_3, CUN21957.1, nifA, purE_2, csoR_2, CUN22129.1, CUN22139.1, CUN22146.1, ydgH, CUN24578.1, yrbG, yebN, CUN27114.1, fur_2
Mixed, incl. Symport, and Na+/H+ antiporter, NhaC-like, C-terminal: lepB, clcA, CUM76206.1, mntR, ybgL, CUM88907.1, kipI, CUM88950.1, putP, CUN00632.1, mleN_1, CUN05821.1, spsB, CUN05892.1, CUN05914.1, CUN05934.1, mleN_2, CUN21937.1, iolS_3, CUN21957.1, ydgH, CUN24578.1, yrbG, yebN, CUN27114.1, fur_2
Mixed, incl. Streptococcal pilin isopeptide linker superfamily, and Signal peptide processing: lepB, mntR, CUN00632.1, mleN_1, CUN05821.1, spsB, CUN05892.1, CUN05914.1, CUN05934.1, ydgH, CUN24578.1, yrbG, yebN, CUN27114.1, fur_2
Mixed, incl. Streptococcal pilin isopeptide linker superfamily, and Signal peptide processing: lepB, mntR, mleN_1, CUN05821.1, spsB, CUN05892.1, CUN05914.1, CUN05934.1, CUN27114.1, fur_2
Protein folding, and ATP-dependent peptidase activity: htpG, dnaJ_1, dnaK, grpE, hrcA, mecB, CUM82734.1, CUM83111.1, groS, groL, dnaJ_3, clpP1, clpC, hscC, CUN06192.1, clpX_2, CUN16814.1, lon1_2, lon1_3, clpB, CUN27228.1
Streptococcal pilin isopeptide linker superfamily, and Na+/H+ antiporter, NhaC-like, C-terminal: mleN_1, CUN05821.1, CUN05892.1, CUN05914.1, CUN05934.1
Mixed, incl. MMPL family, and Transition metal ion transport: CUN00632.1, ydgH, CUN24578.1, yrbG, yebN
Mixed, incl. Symport, and Cyclophilin-like domain superfamily: clcA, CUM76206.1, ybgL, CUM88907.1, kipI, CUM88950.1, putP, mleN_2, CUN21937.1, iolS_3, CUN21957.1
Symport, and Chloride channel, core: clcA, CUM76206.1, putP, mleN_2, CUN21957.1
Protein folding: htpG, dnaJ_1, dnaK, grpE, hrcA, mecB, CUM83111.1, groS, groL, dnaJ_3, clpC, hscC, CUN06192.1, CUN16814.1, clpB, CUN27228.1
Mixed, incl. Nickel cation binding, and DNA binding HTH domain, Fis-type: CUM73604.1, CUM73621.1, CUM73638.1, CUM73651.1, CUM73666.1, mvaA, CUM73733.1, iolS_2, CUM73770.1, CUN00999.1, atoE, CUN14722.1, nifA, purE_2, csoR_2, CUN22129.1, CUN22139.1, CUN22146.1
Mixed, incl. Nickel cation binding, and DNA binding HTH domain, Fis-type: CUM73733.1, CUN00999.1, atoE, CUN14722.1, nifA, purE_2, csoR_2, CUN22129.1, CUN22139.1, CUN22146.1
